Menaquinone biosynthesis in Methanofollis tationis

Class: Quinol/quinone metabolism. Proteins placed by automatic annotation (unreviewed entries).

Other members. Genes: HWN36_04965 (A0A7K4HND9)
